D-alanine biosynthesis in Nitrobacter winogradskyi Nb-255

Class: Amino-acid biosynthesis. Proteins placed by automatic annotation (unreviewed entries).

Sub-pathway: D-alanine from L-alanine
Step 1 of 1: alanine racemase (EC 5.1.1.1). Genes: Nwi_2014 (Q3SR18)
  L-alanine = D-alanine [RHEA:20249]
